Amino acid metabolism > biosynthesis > serine family > glycine
Musa acuminata, MapMan bin assignment (PLAZA 5.0)

Identifier: 4.1.4.3
Parent bin: Amino acid metabolism > biosynthesis > serine family
Child terms with annotated genes: Amino acid metabolism > biosynthesis > serine family > glycine > serine hydroxymethyltransferase (SHM) (6)

Amino acid metabolism > biosynthesis > serine family > glycine > serine hydroxymethyltransferase (SHM) (6):
Ma09_g01590, Ma10_g10950, Ma08_g00320, Ma09_g07020, Ma06_g19130, Ma06_g08130
